KBase model GCF_000025325.1: Riboflavin metabolism
Organism: Haloterrigena turkmenica DSM 5511
9 reactions and 4 genes.
The model file names no subsystems; reactions are grouped by the subsystem or pathway that their identifiers have in BiGG, VMH, KEGG or MetaCyc, so a group may be only a fragment of its pathway.

1. D-ribulose 5-phosphate formate-lyase (L-3,4-dihydroxybutan-2-one 4-phosphate-forming), EC 4.1.99.12
   D-Ribulose5-phosphate -> Formate + H+ + 3-4-dihydroxy-2-butanone4-phosphate  (cytosol)
   Genes: ribB and ribB

2. 5-amino-6-(D-ribitylamino)uracil butanedionetransferase, EC 2.5.1.78
   4--1-D-Ribitylamino-5-aminouracil + 3-4-dihydroxy-2-butanone4-phosphate <-> 2 H2O + Phosphate + H+ + 6-7-Dimethyl-8--1-D-ribityllumazine  (cytosol)
   Genes: ribH

3. 6,7-Dimethyl-8-(1-D-ribityl)lumazine:6,7-dimethyl-8-(1-D-ribityl)lumazine 2,3-butanediyltransferase, EC 2.5.1.9
   H+ + 2 6-7-Dimethyl-8--1-D-ribityllumazine -> Riboflavin + 4--1-D-Ribitylamino-5-aminouracil  (cytosol)
   Genes: HTUR_RS16070

4. ATP:riboflavin 5'-phosphotransferase, EC 2.7.1.26
   ATP + Riboflavin -> ADP + FMN + H+  (cytosol)

5. ATP:FMN adenylyltransferase, EC 2.7.7.2
   ATP + FMN -> PPi + FAD  (cytosol)

6. 5-amino-6-(5-phosphoribitylamino)uracil:NADP+ 1'-oxidoreductase, EC 1.1.1.193
   NADP + 5-Amino-6--5-phosphoribitylaminouracil <-> NADPH + H+ + 5-Amino-6--5-phosphoribosylaminouracil  (cytosol)
   Genes: HTUR_RS24525

7. pyrimidine phosphatase, EC 3.1.3.-, 3.1.3.104
   H2O + 5-Amino-6--5-phosphoribitylaminouracil -> Phosphate + 4--1-D-Ribitylamino-5-aminouracil  (cytosol)

8. GTP 7,8-8,9-dihydrolase (diphosphate-forming), EC 3.5.4.25
   3 H2O + GTP -> PPi + Formate + 3 H+ + 2,5-Diamino-6-(5'-phosphoribosylamino)-4-pyrimidineone  (cytosol)

9. 2,5-Diamino-6-hydroxy-4-(5-phosphoribosylamino)-pyrimidine 2-aminohydrolase, EC 3.5.4.26
   H2O + H+ + 2,5-Diamino-6-(5'-phosphoribosylamino)-4-pyrimidineone -> NH3 + 5-Amino-6--5-phosphoribosylaminouracil  (cytosol)
   Genes: HTUR_RS24525

Genes: ribB, ribH, HTUR_RS16070, HTUR_RS24525